A KEGG organism pathway
Organism: Salinimonas sediminis (Prokaryotes > Bacteria > other Gammaproteobacteria > Salinimonas)
The steps and any description are KEGG's general ones. This genome's genes are matched to them by orthology.

[Genes]
* D0Y50_03450: amino acid racemase [K01779; EC 5.1.1.13]

This pathway is Nonribosomal peptide structures - Salinimonas sediminis.
KEGG pathway salm01054
Class: Metabolism > Metabolism of terpenoids and polyketides
